A KEGG organism pathway
Organism: Streptomyces luomodiensis (Prokaryotes > Bacteria > Actinomycetota > Streptomyces)
Genes are placed on KEGG's reference pathway by orthology. The organism may not use every step.

Genes:
- secY (PS467_24120): (GenBank) preprotein translocase subunit SecY [K03076]
- secE (PS467_23785): (GenBank) preprotein translocase subunit SecE [K03073]
- secG (PS467_11515): (GenBank) preprotein translocase subunit SecG [K03075]
- secD (PS467_33765): (GenBank) protein translocase subunit SecD [K03072]
- secF (PS467_33770): (GenBank) protein translocase subunit SecF [K03074]
- secD (PS467_32465): (GenBank) protein translocase subunit SecD [K12257]
- yajC (PS467_33760): (GenBank) preprotein translocase subunit YajC [K03210]
- yidC (PS467_21290): (GenBank) membrane protein insertase YidC [K03217]
- secA (PS467_17255): (GenBank) preprotein translocase subunit SecA [K03070; EC 7.4.2.8]
- ffh (PS467_29320): (GenBank) signal recognition particle protein [K03106; EC 3.6.5.4]
- ffs (PS467_20330): (GenBank) signal recognition particle sRNA small type [K01983]
- ftsY (PS467_29290): (GenBank) signal recognition particle-docking protein FtsY [K03110]
- PS467_12385: ArsA-related P-loop ATPase [K01551; EC 7.3.2.7, 7.3.-.-]
- PS467_03505: twin-arginine translocase TatA/TatE family subunit [K03116]
- tatA (PS467_09695): (GenBank) Sec-independent protein translocase subunit TatA [K03116]
- PS467_26825: sec-independent translocase [K03117]
- tatC (PS467_09690): (GenBank) twin-arginine translocase subunit TatC [K03118]
- PS467_22960: S26 family signal peptidase [K03100; EC 3.4.21.89]
- lepB (PS467_29365): (GenBank) signal peptidase I [K03100; EC 3.4.21.89]
- lepB (PS467_29375): (GenBank) signal peptidase I [K03100; EC 3.4.21.89]
- lepB (PS467_29380): (GenBank) signal peptidase I [K03100; EC 3.4.21.89]
- PS467_12115: signal peptidase II [K03101; EC 3.4.23.36]

This pathway is Protein export - Streptomyces luomodiensis.
KEGG pathway sluo03060
Class: Genetic Information Processing > Folding, sorting and degradation
